# Valine, leucine and isoleucine biosynthesis - Microbacterium limosum
KEGG pathway mliy00290
Organism: Microbacterium limosum (Prokaryotes > Bacteria > Actinomycetota > Microbacterium)
Genes are placed on KEGG's reference pathway by orthology. The organism may not use every step.
Class: Metabolism > Amino acid metabolism

[Valine/isoleucine biosynthesis, pyruvate => valine / 2-oxobutanoate => isoleucine (module M00019, complete in this genome)]
(1) Pyruvate => (S)-2-Acetolactate. (S)-2-Acetolactate + CO2 <=> 2 Pyruvate (R00226, EC 2.2.1.6). Catalysed by acetolactate synthase I/II/III large subunit: RYJ27_07460; acetolactate synthase I/III small subunit: ilvN (RYJ27_07455).
(2) (S)-2-Acetolactate <=> 3-Hydroxy-3-methyl-2-oxobutanoic acid (R05071, EC 1.1.1.86). Catalysed by ketol-acid reductoisomerase: ilvC (RYJ27_07450).
(3) 3-Hydroxy-3-methyl-2-oxobutanoic acid <=> (R)-2,3-Dihydroxy-3-methylbutanoate. (R)-2,3-Dihydroxy-3-methylbutanoate + NADP+ <=> 3-Hydroxy-3-methyl-2-oxobutanoic acid + NADPH + H+ (R04440, EC 1.1.1.86). Catalysed by ketol-acid reductoisomerase: ilvC.
  Alternative to steps 2-3: (S)-2-Acetolactate => (R)-2,3-Dihydroxy-3-methylbutanoate. (R)-2,3-Dihydroxy-3-methylbutanoate + NADP+ <=> (S)-2-Acetolactate + NADPH + H+ (R04439, EC 1.1.1.86). Catalysed by ketol-acid reductoisomerase: ilvC.
(4) (R)-2,3-Dihydroxy-3-methylbutanoate => 3-Methyl-2-oxobutanoic acid. (R)-2,3-Dihydroxy-3-methylbutanoate <=> 3-Methyl-2-oxobutanoic acid + H2O (R04441, EC 4.2.1.9). Catalysed by dihydroxy-acid dehydratase: ilvD (RYJ27_07465).
(5) 3-Methyl-2-oxobutanoic acid => L-Valine. L-Valine + 2-Oxoglutarate <=> 3-Methyl-2-oxobutanoic acid + L-Glutamate (R01214, EC 2.6.1.42). Catalysed by branched-chain amino acid aminotransferase: RYJ27_07415.
(6) New starting compound: 2-Oxobutanoate => (S)-2-Aceto-2-hydroxybutanoate. Pyruvate + 2-Oxobutanoate <=> (S)-2-Aceto-2-hydroxybutanoate + CO2 (R08648, EC 2.2.1.6). Catalysed by acetolactate synthase I/II/III large subunit: RYJ27_07460; acetolactate synthase I/III small subunit: ilvN.
(7) (S)-2-Aceto-2-hydroxybutanoate <=> (R)-3-Hydroxy-3-methyl-2-oxopentanoate (R05069, EC 1.1.1.86). Catalysed by ketol-acid reductoisomerase: ilvC.
(8) (R)-3-Hydroxy-3-methyl-2-oxopentanoate <=> (R)-2,3-Dihydroxy-3-methylpentanoate. (R)-2,3-Dihydroxy-3-methylpentanoate + NADP+ <=> (R)-3-Hydroxy-3-methyl-2-oxopentanoate + NADPH + H+ (R05068, EC 1.1.1.86). Catalysed by ketol-acid reductoisomerase: ilvC.
(9) (R)-2,3-Dihydroxy-3-methylpentanoate => (S)-3-Methyl-2-oxopentanoic acid. (R)-2,3-Dihydroxy-3-methylpentanoate <=> (S)-3-Methyl-2-oxopentanoic acid + H2O (R05070, EC 4.2.1.9). Catalysed by dihydroxy-acid dehydratase: ilvD.
(10) (S)-3-Methyl-2-oxopentanoic acid => L-Isoleucine. L-Isoleucine + 2-Oxoglutarate <=> (S)-3-Methyl-2-oxopentanoic acid + L-Glutamate (R02199, EC 2.6.1.42). Catalysed by branched-chain amino acid aminotransferase: RYJ27_07415.

[Leucine biosynthesis, 2-oxoisovalerate => 2-oxoisocaproate (module M00432, complete in this genome)]
(1) 3-Methyl-2-oxobutanoic acid + Acetyl-CoA => alpha-Isopropylmalate. alpha-Isopropylmalate + CoA <=> Acetyl-CoA + 3-Methyl-2-oxobutanoic acid + H2O (R01213, EC 2.3.3.13). Catalysed by 2-isopropylmalate synthase: leuA (RYJ27_05770).
(2) alpha-Isopropylmalate <=> (2R,3S)-3-Isopropylmalate. alpha-Isopropylmalate <=> 2-Isopropylmaleate + H2O (R03968, EC 4.2.1.33). Catalysed by 3-isopropylmalate/(R)-2-methylmalate dehydratase large subunit: leuC (RYJ27_04705); 3-isopropylmalate/(R)-2-methylmalate dehydratase small subunit: leuD (RYJ27_04710). Then: (2R,3S)-3-Isopropylmalate <=> 2-Isopropylmaleate + H2O (R04001, EC 4.2.1.33). Catalysed by 3-isopropylmalate/(R)-2-methylmalate dehydratase large subunit: leuC; 3-isopropylmalate/(R)-2-methylmalate dehydratase small subunit: leuD.
(3) (2R,3S)-3-Isopropylmalate => 4-Methyl-2-oxopentanoate. (2R,3S)-3-Isopropylmalate + NAD+ <=> (2S)-2-Isopropyl-3-oxosuccinate + NADH + H+ (R04426, EC 1.1.1.85). Catalysed by 3-isopropylmalate dehydrogenase: RYJ27_07420. Then: 4-Methyl-2-oxopentanoate + CO2 <=> (2S)-2-Isopropyl-3-oxosuccinate (R01652). Non-enzymatic.

[Isoleucine biosynthesis, pyruvate => 2-oxobutanoate (module M00535, partly present)]
(1) Pyruvate => (R)-2-Methylmalate. Reaction R07399. No gene is listed for this step.
(2) (R)-2-Methylmalate => 2-Methylmaleate. (R)-2-Methylmalate <=> 2-Methylmaleate + H2O (R03896, EC 4.2.1.35). Catalysed by 3-isopropylmalate/(R)-2-methylmalate dehydratase large subunit: leuC; 3-isopropylmalate/(R)-2-methylmalate dehydratase small subunit: leuD.
(3) 2-Methylmaleate => D-erythro-3-Methylmalate. 2-Methylmaleate + H2O <=> D-erythro-3-Methylmalate (R03898, EC 4.2.1.35). Catalysed by 3-isopropylmalate/(R)-2-methylmalate dehydratase large subunit: leuC; 3-isopropylmalate/(R)-2-methylmalate dehydratase small subunit: leuD.
(4) D-erythro-3-Methylmalate => 2-Oxobutanoate. 2-Oxobutanoate + CO2 + NADH + H+ <=> D-erythro-3-Methylmalate + NAD+ (R00994, EC 1.1.1.85). Catalysed by 3-isopropylmalate dehydrogenase: RYJ27_07420.

[Further reactions]
  L-Threonine => 2-Oxobutanoate. L-Threonine <=> 2-Oxobutanoate + Ammonia (R00996, EC 4.3.1.19). Catalysed by threonine dehydratase: ilvA (RYJ27_09480).
  3-Methyl-2-oxobutanoic acid <=> L-Valine. L-Valine + Pyruvate <=> 3-Methyl-2-oxobutanoic acid + L-Alanine (R01215, EC 2.6.1.66). Catalysed by alanine-synthesizing transaminase: RYJ27_08605.
  L-Leucine <=> 4-Methyl-2-oxopentanoate. L-Leucine + 2-Oxoglutarate <=> 4-Methyl-2-oxopentanoate + L-Glutamate (R01090, EC 2.6.1.42). Catalysed by branched-chain amino acid aminotransferase: RYJ27_07415.

[Modules complete in this genome]
  Valine/isoleucine biosynthesis, pyruvate => valine / 2-oxobutanoate => isoleucine (M00019)
  Isoleucine biosynthesis, threonine => 2-oxobutanoate => isoleucine (M00570)
  Leucine biosynthesis, 2-oxoisovalerate => 2-oxoisocaproate (M00432)
